MapMan bin: RNA processing > ribonuclease activities > protein-only ribonuclease (RNase P)
Species: Pisum sativum
Database: MapMan bin assignment (PLAZA 5.0)
Identifier: 16.6.2
Parent bin: RNA processing > ribonuclease activities

Genes assigned to this bin (3):
- Psat1g005400
- Psat7g015320
- Psat7g150360
